16bestgem Desmarestia herbacea MALE: 1D-myo-inositol hexakisphosphate biosynthesis III (Spirodela polyrrhiza)
Organism: Desmarestia herbacea
3 reactions and 6 genes.

reaction | equation | compartment | EC | gene rule | PMID
2.7.1.134-RXN: ATP:1D-myo-inositol-3,4,5,6-tetrakisphosphate 1-phosphotransferase | D-myo-inositol (3,4,5,6)-tetrakisphosphate + ATP ⇌ H+ + D-myo-inositol 1,3,4,5,6-pentakisphosphate + ADP | cytosol | - | D_herbacea_M_contig295_7920_1 | -
RXN-7163: ATP:1D-myo-inositol 1,3,4,5,6-pentakisphosphate 2-phosphotransferase | ATP + D-myo-inositol 1,3,4,5,6-pentakisphosphate → ADP + phytate + H+ | cytosol | - | (D_herbacea_M_contig166_3642_1) or (D_herbacea_M_contig126_1781_1) | -
MYO-INOSITOL-1-PHOSPHATE-SYNTHASE-RXN: 1D-myo-inositol-3-phosphate lyase (isomerizing) | D-glucopyranose 6-phosphate → 1D-myo-inositol 3-monophosphate | cytosol | - | (D_herbacea_M_contig311_8436_1) or (D_herbacea_M_contig66_13804_1) or (D_herbacea_M_contig66_13803_1) or (D_herbacea_M_contig66_13804_1 and D_herbacea_M_contig66_13803_1) | -

Genes: D_herbacea_M_contig295_7920_1, D_herbacea_M_contig311_8436_1, D_herbacea_M_contig66_13804_1, D_herbacea_M_contig66_13803_1, D_herbacea_M_contig166_3642_1, D_herbacea_M_contig126_1781_1